Isoprenoid biosynthesis in Tateyamaria omphalii DOK1-4

Genome GCF_001969365.1 (Alphaproteobacteria); 12 of 18 orthologous groups present.

- GlpA, Glycerol-3-phosphate dehydrogenase (COG0578; EC 1.1.5.3): BWR18_RS20060 (WP_076630687.1, 511 aa)
  a quinone + sn-glycerol 3-phosphate = dihydroxyacetone phosphate + a quinol
- GpsA, Glycerol-3-phosphate dehydrogenase (COG0240; EC 1.1.1.94): BWR18_RS16400 (WP_076629517.1, 315 aa)
  (1) sn-glycerol 3-phosphate + NAD(+) = dihydroxyacetone phosphate + NADH + H(+). (2) sn-glycerol 3-phosphate + NADP(+) = dihydroxyacetone phosphate + NADPH + H(+)
- DAK1, Dihydroxyacetone kinase (COG2376; EC 2.7.1.29;EC 2.7.1.121): BWR18_RS03790 (WP_076626777.1, 540 aa)
  dihydroxyacetone + ATP = dihydroxyacetone phosphate + ADP + H(+); dihydroxyacetone + phosphoenolpyruvate = dihydroxyacetone phosphate + pyruvate
- Idi, Isopentenyldiphosphate isomerase (COG1443; EC 5.3.3.2): BWR18_RS20070 (WP_076630625.1, 180 aa)
  isopentenyl diphosphate = dimethylallyl diphosphate
- LldD, Isopentenyl-diphosphate delta-isomerase (COG1304; EC 5.3.3.2): BWR18_RS03565 (WP_076626738.1, 387 aa), BWR18_RS09345 (WP_076630226.1, 379 aa)
  isopentenyl diphosphate = dimethylallyl diphosphate
- Dxr, 1-deoxy-D-xylulose 5-phosphate reductoisomerase (COG0743; EC 1.1.1.267): BWR18_RS06185 (WP_076627170.1, 389 aa)
  2-C-methyl-D-erythritol 4-phosphate + NADP(+) = 1-deoxy-D-xylulose 5-phosphate + NADPH + H(+)
- IspA, Geranylgeranyl pyrophosphate synthase (COG0142; EC 2.5.1.10): BWR18_RS11795 (WP_076628457.1, 332 aa), BWR18_RS16170 (WP_076629472.1, 288 aa), BWR18_RS20255 (WP_076630657.1, 293 aa)
  isopentenyl diphosphate + (2E)-geranyl diphosphate = (2E,6E)-farnesyl diphosphate + diphosphate
- IspD, 2-C-methyl-D-erythritol 4-phosphate cytidylyltransferase (COG1211; EC 2.7.7.60): BWR18_RS07830 (WP_076630188.1, 221 aa)
  2-C-methyl-D-erythritol 4-phosphate + CTP + H(+) = 4-CDP-2-C-methyl-D-erythritol + diphosphate
- IspE, 4-diphosphocytidyl-2-C-methyl-D-erythritol 2-phosphate synthase (COG1947; EC 2.7.1.148): BWR18_RS11800 (WP_076628458.1, 266 aa)
  4-CDP-2-C-methyl-D-erythritol + ATP = 4-CDP-2-C-methyl-D-erythritol 2-phosphate + ADP + H(+)
- IspF, 2-C-methyl-D-erythritol 2,4-cyclodiphosphate synthase (COG0245; EC 4.6.1.12): BWR18_RS07835 (WP_076627459.1, 159 aa)
  4-CDP-2-C-methyl-D-erythritol 2-phosphate = 2-C-methyl-D-erythritol 2,4-cyclic diphosphate + CMP
- IspG, 4-hydroxy-3-methylbut-2-enyl diphosphate synthase IspG/GcpE (COG0821; EC 1.17.7.1;EC 1.17.7.3): BWR18_RS05780 (WP_076627111.1, 377 aa)
  (2E)-4-hydroxy-3-methylbut-2-enyl diphosphate + 2 oxidized [2Fe-2S]-[ferredoxin] + H2O = 2-C-methyl-D-erythritol 2,4-cyclic diphosphate + 2 reduced [2Fe-2S]-[ferredoxin] + H(+); (2E)-4-hydroxy-3-methylbut-2-enyl diphosphate + oxidized [flavodoxin] + H2O + 2 H(+) = 2-C-methyl-D-erythritol 2,4-cyclic diphosphate + reduced [flavodoxin]
- IspH, 4-Hydroxy-3-methylbut-2-enyl diphosphate reductase IspH (COG0761; EC 1.17.7.4): BWR18_RS13710 (WP_076629020.1, 316 aa)
  (1) isopentenyl diphosphate + 2 oxidized [2Fe-2S]-[ferredoxin] + H2O = (2E)-4-hydroxy-3-methylbut-2-enyl diphosphate + 2 reduced [2Fe-2S]-[ferredoxin] + 2 H(+). (2) dimethylallyl diphosphate + 2 oxidized [2Fe-2S]-[ferredoxin] + H2O = (2E)-4-hydroxy-3-methylbut-2-enyl diphosphate + 2 reduced [2Fe-2S]-[ferredoxin] + 2 H(+)
Not found in this genome: GldA (COG0371), PksG (COG3425), HMG1 (COG1257), ERG12 (COG1577), ERG8 (COG3890), MVD1 (COG3407)
